Organism: Clostridium tarantellae. Proteins placed by automatic annotation (unreviewed entries).

Sub-pathway: spermidine from putrescine
Step 1 of 1: spermidine synthase (EC 2.5.1.16). Genes: speE (GBZ86_06855, A0A6I1MKH3)
  S-adenosyl 3-(methylsulfanyl)propylamine + putrescine = S-methyl-5'-thioadenosine + spermidine + H(+) [RHEA:12721]

Pathway: spermidine biosynthesis (amine and polyamine biosynthesis) in Clostridium tarantellae.
